Dimethylallyl diphosphate biosynthesis in Bremerella alba

Class: Isoprenoid biosynthesis. Proteins placed by automatic annotation (unreviewed entries).

Sub-pathway: dimethylallyl diphosphate from (2E)-4-hydroxy-3-methylbutenyl diphosphate
Step 1 of 1: 4-hydroxy-3-methylbut-2-enyl diphosphate reductase (EC 1.17.7.4). Genes: ispH (HOV93_35470, A0A7V8V7F9)
  isopentenyl diphosphate + 2 oxidized [2Fe-2S]-[ferredoxin] + H2O = (2E)-4-hydroxy-3-methylbut-2-enyl diphosphate + 2 reduced [2Fe-2S]-[ferredoxin] + 2 H(+) [RHEA:24488]
  dimethylallyl diphosphate + 2 oxidized [2Fe-2S]-[ferredoxin] + H2O = (2E)-4-hydroxy-3-methylbut-2-enyl diphosphate + 2 reduced [2Fe-2S]-[ferredoxin] + 2 H(+) [RHEA:24825]
